# Slc24a5
Organism: Mus musculus (translated from human by orthology)
Identifier: Q8C261
Protein name: Sodium/potassium/calcium exchanger 5

Regulation collected from pathway and interaction resources:
Ar (Androgen receptor) regulates transcription of Slc24a5 [HTRIdb; PMID 20610535]